Methylglyoxal degradation in Frankliniella occidentalis

Class: Secondary metabolite metabolism. Proteins placed by automatic annotation (unreviewed entries).

Sub-pathway: (R)-lactate from methylglyoxal
Step 1 of 2: lactoylglutathione lyase (EC 4.4.1.5). Genes: LOC113209754 (A0A6J1SV67)
  (R)-S-lactoylglutathione = methylglyoxal + glutathione [RHEA:19069]
